AGORA2 Streptococcus sanguinis SK1057: Arginine and proline metabolism
Organism: Streptococcus sanguinis SK1057
20 reactions and 22 genes.

1. 5-deoxyadenosine nuclosidase
   5-Deoxyadenosine + H2O => 5-deoxyribose + Adenine  (cytosol)

2. acetylglutamate kinase, EC 2.7.2.8
   N-acetyl-L-glutamate(2-) + ATP => N-acetyl-L-gamma-glutamyl phosphate(3-) + ADP  (cytosol)
   Genes: 888821.3.1705_19_1.peg

3. acetylornithine transaminase, EC 2.6.1.11
   N(2)-acetyl-L-ornithine + 2-Oxoglutarate <=> 2-acetamido-5-oxopentanoate + L-glutamate  (cytosol)
   Genes: 888821.3.1706_7.peg

4. glutamate 5-kinase, EC 2.7.2.11
   ATP + L-glutamate => ADP + L-Glutamate 5-phosphate  (cytosol)
   Genes: 888821.3.1385.peg

5. Glutamate-5-semialdehyde dehydrogenase, reversible, EC 1.2.1.41
   L-Glutamate 5-phosphate + H+ + NADPH <=> L-Glutamate 5-semialdehyde + NADP+ + phosphate  (cytosol)
   Genes: 888821.3.1384.peg

6. Adenosylmethionine Decarboxylase, EC 4.1.1.50
   S-Adenosyl-L-methionine + H+ => S-Adenosylmethioninamine + CO2  (cytosol)

7. L-Arginine:glycine amidinotransferase
   4-Aminobutanoate + L-arginine <=> 4-Guanidinobutanoate + Ornithine  (cytosol)
   Genes: HMPREF9394_RS00740

8. ornithine transaminase, EC 2.6.1.13
   2-Oxoglutarate + Ornithine => L-Glutamate 5-semialdehyde + L-glutamate  (cytosol)

9. Arginine deiminase, EC 3.5.3.6
   L-arginine + H2O => L-citrulline + Ammonium  (cytosol)
   Genes: (WP_004187743.1 or HMPREF9394_RS02790) or (HMPREF9394_RS02790 or WP_004187743.1)

10. Carbamate kinase, EC 2.7.2.2
   ATP + CO2 + Ammonium <=> ADP + Carbamoyl phosphate + 2 H+  (cytosol)
   Genes: HMPREF9394_RS02800 or WP_002921836.1

11. N-acetylornithine carbamoyltransferase, EC 2.1.3.9
   N(2)-acetyl-L-ornithine + Carbamoyl phosphate => N-Acetyl-L-citrulline + phosphate  (cytosol)
   Genes: HMPREF9394_RS09195 or WP_004185329.1

12. L-Erythro-4-Hydroxyglutamate:2-Oxoglutarate Aminotransferase, EC 2.6.1.1
   2-Oxoglutarate + erythro-4-hydroxy-L-glutamate(1-) => 4-hydroxy-2-oxoglutarate(2-) + L-glutamate  (cytosol)
   Genes: WP_004186531.1 or WP_004185236.1 or HMPREF9394_RS05815

13. gamma-glutamyl-gamma aminobutyric acid dehydrogenase, EC 1.2.1.-
   gamma-glutamyl-gamma-butyraldehyde + H2O + NADP+ <=> gamma-glutamyl-gamma aminobutyric acid + 2 H+ + NADPH  (cytosol)
   Genes: HMPREF9394_RS04960 or WP_032910421.1

14. Gamma-glutamyl-gamma aminobutyric acid dehydrogenase, NAD, EC 1.2.1.-
   gamma-glutamyl-gamma-butyraldehyde + H2O + NAD+ <=> gamma-glutamyl-gamma aminobutyric acid + 2 H+ + NADH  (cytosol)
   Genes: HMPREF9394_RS04960 or WP_032910421.1

15. methylthioadenosine nucleosidase, EC 3.2.2.16
   5-Methylthioadenosine + H2O => 5-Methylthio-D-ribose + Adenine  (cytosol)
   Genes: HMPREF9394_RS07280 and HMPREF9394_RS07280

16. L-ProlineNADP+ 5-oxidoreductase, EC 1.5.1.2
   NADP+ + L-proline <=> 1-Pyrroline-5-carboxylate + 2 H+ + NADPH  (cytosol)
   Genes: WP_004187078.1 or HMPREF9394_RS04400

17. L-ProlineNAD+ 5-Oxidoreductase, EC 1.5.1.2, 1.5.99.8
   NAD+ + L-proline => 1-Pyrroline-5-carboxylate + 2 H+ + NADH  (cytosol)
   Genes: WP_004187078.1 or HMPREF9394_RS04400

18. Spermidine:putrescine 4-aminobutyltransferase
   Putrescine + Spermidine <=> trimethylenediaminium + Homospermidine  (cytosol)
   Genes: HMPREF9394_RS07645 or WP_032908097.1 or WP_002914526.1

19. Putrescine:putrescine 4-aminobutyltransferase (ammonia-forming)
   2 Putrescine <=> Homospermidine + Ammonium  (cytosol)
   Genes: WP_002914526.1 or WP_032908097.1 or HMPREF9394_RS07645

20. Succinylarginine dihydrolase, EC 2.6.1.69
   2 H2O + 2 H+ + N2-Succinyl-L-arginine => CO2 + 2 Ammonium + N2-Succinyl-L-ornithine  (cytosol)
   Genes: WP_004187743.1 or HMPREF9394_RS02790